Flagellar assembly - Croceicoccus marinus
KEGG pathway cman02040
Organism: Croceicoccus marinus (Prokaryotes > Bacteria > Alphaproteobacteria > Croceicoccus)
Genes are placed on KEGG's reference pathway by orthology. The organism may not use every step.
Class: Cellular Processes > Cell motility

## Genes
- A9D14_06880: flagellar hook-basal body complex protein FliE [K02408]
- A9D14_06885: flagellar M-ring protein FliF [K02409]
- A9D14_06890: flagellar motor switch protein FliG [K02410]
- A9D14_06895: hypothetical protein [K02411]
- fliI (A9D14_06900): flagellum-specific ATP synthase FliI [K02412; EC 7.4.2.8]
- A9D14_06915: flagellar basal body-associated protein FliL [K02415]
- A9D14_06920: hypothetical protein [K02416]
- A9D14_06925: flagellar motor switch protein FliN [K02417]
- A9D14_06930: flagellar biogenesis protein [K02418]
- A9D14_06935: flagellar biosynthetic protein FliP [K02419]
- A9D14_06940: flagellar biosynthetic protein FliQ [K02420]
- A9D14_06945: flagellar biosynthetic protein FliR [K02421]
- A9D14_06760: flagellar biosynthesis protein FlhA [K02400]
- A9D14_06950: flagellar biosynthesis protein [K02401]
- A9D14_06780: hypothetical protein [K02386]
- A9D14_06795: flagellar basal-body rod protein FlgB [K02387]
- A9D14_06800: flagellar basal body rod protein FlgC [K02388]
- A9D14_06805: hypothetical protein [K02389]
- A9D14_06810: flagellar biosynthesis protein FlgE [K02390]
- A9D14_06815: flagellar biosynthesis protein FlgF [K02391]
- A9D14_06820: flagellar basal-body rod protein FlgG [K02392]
- A9D14_06825: flagellar biosynthesis protein FlgH [K02393]
- A9D14_06830: flagellar biosynthesis protein FlgI [K02394]
- A9D14_06835: hypothetical protein [K02395]
- A9D14_06840: flagellar hook-associated protein FlgK [K02396]
- A9D14_06845: flagellar biosynthesis protein FlgL [K02397]
- A9D14_06870: flagellin [K02406]
- A9D14_06955: flagellar hook protein [K02407]
- A9D14_06790: hypothetical protein [K02556]
- A9D14_06850: flagellar motor stator protein MotA [K02556]
- A9D14_06775: flagellar biosynthesis anti-sigma factor FlgM [K02398]
- A9D14_06180: RNA polymerase sigma factor RpoD [K03086]
- A9D14_12125: RNA polymerase sigma-54 factor [K03092]
- A9D14_06875: sigma-54-dependent Fis family transcriptional regulator [K10943]
- A9D14_06755: RNA polymerase subunit sigma [K02405]
